One subsystem of EMBL GEMs Diplorickettsia massiliensis 20B, a genome-scale metabolic model of Diplorickettsia massiliensis 20B: 4 reactions and 2 genes.
The model file names no subsystems; reactions are grouped by the subsystem or pathway that their identifiers have in BiGG, VMH, KEGG or MetaCyc, so a group may be only a fragment of its pathway.

- H2O + (R)-S-Lactoylglutathione -> Reduced glutathione + H+ + D-Lactate in the cytosol. Hydroxyacylglutathione hydrolase (EC 3.1.2.6), encoded by WP_010597790.1.
- H+ + D-Lactaldehyde + NADH <-> (R)-Propane-1,2-diol + NAD+ in the cytosol. Lacaldehyde reductase (R-propane-1,2-diol forming) (EC 1.1.1.77), no gene assigned.
- Dihydroxyacetone phosphate -> Methylglyoxal + Phosphate in the cytosol. Methylglyoxal synthase (EC 4.2.3.3), spontaneous (no gene).
- H+ + Methylglyoxal + NADPH -> Acetol + NADP+ in the cytosol. Aldose reductase (methylglyoxal) (EC 1.1.1.-), encoded by WP_083827624.1.

Subsystem: Methylglyoxal Metabolism